L-homocysteine biosynthesis in Rhizopus stolonifer

Class: Amino-acid biosynthesis. Proteins placed by automatic annotation (unreviewed entries).

Sub-pathway: L-homocysteine from S-adenosyl-L-homocysteine
Step 1 of 1: adenosylhomocysteinase (EC 3.13.2.1). Genes: CU098_006492 (A0A367KXR3)
  S-adenosyl-L-homocysteine + H2O = L-homocysteine + adenosine [RHEA:21708]
